A KEGG organism pathway
Organism: Roseitalea porphyridii (Prokaryotes > Bacteria > Alphaproteobacteria > Roseitalea)
Derived from the reference map by orthology, which does not show that the pathway is active here.

Genes
E0E05_15155: 30S ribosomal protein S1 [K02945]
rpsB (E0E05_08710): 30S ribosomal protein S2 [K02967]
E0E05_08335: 30S ribosomal protein S3 [K02982]
E0E05_10470: 30S ribosomal protein S4 [K02986]
E0E05_08390: 30S ribosomal protein S5 [K02988]
E0E05_06470: 30S ribosomal protein S6 [K02990]
E0E05_08285: 30S ribosomal protein S7 [K02992]
E0E05_08375: 30S ribosomal protein S8 [K02994]
E0E05_07100: 30S ribosomal protein S9 [K02996]
E0E05_08300: 30S ribosomal protein S10 [K02946]
E0E05_08420: 30S ribosomal protein S11 [K02948]
E0E05_08280: 30S ribosomal protein S12 [K02950]
E0E05_08415: 30S ribosomal protein S13 [K02952]
E0E05_08370: 30S ribosomal protein S14 [K02954]
E0E05_03155: 30S ribosomal protein S15 [K02956]
E0E05_00245: 30S ribosomal protein S16 [K02959]
E0E05_08350: 30S ribosomal protein S17 [K02961]
rpsR (E0E05_06465): 30S ribosomal protein S18 [K02963]
E0E05_08325: 30S ribosomal protein S19 [K02965]
E0E05_03230: 30S ribosomal protein S20 [K02968]
rpsU (E0E05_14865): 30S ribosomal protein S21 [K02970]
E0E05_08215: 50S ribosomal protein L1 [K02863]
E0E05_08320: 50S ribosomal protein L2 [K02886]
E0E05_08305: 50S ribosomal protein L3 [K02906]
E0E05_08310: 50S ribosomal protein L4 [K02926]
E0E05_08365: 50S ribosomal protein L5 [K02931]
E0E05_08380: 50S ribosomal protein L6 [K02933]
E0E05_08225: 50S ribosomal protein L7/L12 [K02935]
E0E05_06455: 50S ribosomal protein L9 [K02939]
E0E05_08220: 50S ribosomal protein L10 [K02864]
rplK (E0E05_08210): 50S ribosomal protein L11 [K02867]
E0E05_07105: 50S ribosomal protein L13 [K02871]
E0E05_08355: 50S ribosomal protein L14 [K02874]
E0E05_08400: 50S ribosomal protein L15 [K02876]
E0E05_08340: 50S ribosomal protein L16 [K02878]
E0E05_08430: 50S ribosomal protein L17 [K02879]
E0E05_08385: 50S ribosomal protein L18 [K02881]
E0E05_16675: 50S ribosomal protein L19 [K02884]
E0E05_01370: 50S ribosomal protein L20 [K02887]
E0E05_16450: 50S ribosomal protein L21 [K02888]
E0E05_08330: 50S ribosomal protein L22 [K02890]
E0E05_08315: 50S ribosomal protein L23 [K02892]
E0E05_08360: 50S ribosomal protein L24 [K02895]
E0E05_13745: 50S ribosomal protein L25/general stress protein Ctc [K02897]
E0E05_16455: 50S ribosomal protein L27 [K02899]
E0E05_00555: 50S ribosomal protein L28 [K02902]
E0E05_08345: 50S ribosomal protein L29 [K02904]
E0E05_08395: 50S ribosomal protein L30 [K02907]
E0E05_14570: 50S ribosomal protein L31 [K02909]
E0E05_00770: 50S ribosomal protein L32 [K02911]
rpmG (E0E05_07380): 50S ribosomal protein L33 [K02913]
rpmH (E0E05_04115): 50S ribosomal protein L34 [K02914]
E0E05_01375: 50S ribosomal protein L35 [K02916]
E0E05_14640: 50S ribosomal protein L36 [K02919]
E0E05_15530: 16S ribosomal RNA [K01977]
E0E05_15515: 23S ribosomal RNA [K01980]
rrf (E0E05_15510): 5S ribosomal RNA [K01985]

This pathway is Ribosome - Roseitalea porphyridii.
KEGG pathway rpod03010
Class: Genetic Information Processing > Translation
